Prephenate biosynthesis in Streptomyces natalensis ATCC 27448

Class: Metabolic intermediate biosynthesis. Proteins placed by automatic annotation (unreviewed entries).

Other members. Genes: SNA_16150 (A0A0D7CLQ7)
